Carbohydrate metabolism > plastidial glycolysis > pyruvate kinase
Magnolia biondii, MapMan bin assignment (PLAZA 5.0)

Identifier: 3.12.8
Parent bin: Carbohydrate metabolism > plastidial glycolysis

Genes assigned to this bin (9):
MBI04_g27055_MAGBIO MBI04_g36290_MAGBIO MBI04_g38560_MAGBIO MBI06_g29319_MAGBIO MBI07_g06319_MAGBIO MBI07_g38646_MAGBIO MBI11_g17666_MAGBIO MBI11_g26135_MAGBIO MBI16_g05033_MAGBIO
